MapMan bin: Cell cycle organisation > cytokinesis > preprophase microtubule organization > TON1-TRM-PP2A (TTP) preprophase band formation complex > component TON1
Species: Olea europaea
Database: MapMan bin assignment (PLAZA 5.0)
Identifier: 13.4.1.2.1
Parent bin: Cell cycle organisation > cytokinesis > preprophase microtubule organization > TON1-TRM-PP2A (TTP) preprophase band formation complex

Genes assigned to this bin (2):
- Oeu055063.1
- Oeu057248.1
